Proline biosynthesis in Sphaerotilus sulfidivorans D-507

Genome GCF_008329925.1 (Betaproteobacteria); 4 of 4 orthologous groups present.

- ProB, Glutamate 5-kinase (COG0263; EC 2.7.2.11): EWH46_RS04695 (WP_149502890.1, 372 aa)
- ProA, Gamma-glutamyl phosphate reductase (COG0014; EC 1.2.1.41): EWH46_RS15055 (WP_149504611.1, 429 aa)
- ProC, Pyrroline-5-carboxylate reductase (COG0345; EC 1.5.1.2): EWH46_RS11840 (WP_149504093.1, 276 aa)
- OCDMu, Ornithine cyclodeaminase (COG2423; EC 4.3.1.12): EWH46_RS17785 (WP_149505052.1, 350 aa)
